3,4-dihydroxybenzoate biosynthesis in Nocardioides turkmenicus

Class: Aromatic compound metabolism. Proteins placed by automatic annotation (unreviewed entries).

Sub-pathway: 3,4-dihydroxybenzoate from 3-dehydroquinate
Step 2 of 2: 3-dehydroshikimate dehydratase (EC 4.2.1.118). Genes: G5C66_00460 (A0A6M1QV60)
  3-dehydroshikimate = 3,4-dihydroxybenzoate + H2O [RHEA:24848]
